Organism: Bradyrhizobium commune. Proteins placed by automatic annotation (unreviewed entries).

Sub-pathway: S-methyl-5-thio-alpha-D-ribose 1-phosphate from S-methyl-5'-thioadenosine (phosphorylase route)
Step 1 of 1: S-methyl-5'-thioadenosine phosphorylase (EC 2.4.2.28). Genes: mtnP (IC761_35220, A0A7S9D5M0)
  S-methyl-5'-thioadenosine + phosphate = 5-(methylsulfanyl)-alpha-D-ribose 1-phosphate + adenine [RHEA:11852]

Sub-pathway: L-methionine from S-methyl-5-thio-alpha-D-ribose 1-phosphate
Step 1 of 6: S-methyl-5-thioribose-1-phosphate isomerase (EC 5.3.1.23). Genes: mtnA (IC761_35215, A0A7S9D5L0)
  5-(methylsulfanyl)-alpha-D-ribose 1-phosphate = 5-(methylsulfanyl)-D-ribulose 1-phosphate [RHEA:19989]

Pathway: L-methionine biosynthesis via salvage pathway (amino-acid biosynthesis) in Bradyrhizobium commune.
